Organism: Staphylothermus hellenicus DSM 12710. Proteins placed by automatic annotation (unreviewed entries).

Sub-pathway: S-adenosyl-L-methionine from L-methionine
Step 1 of 1: methionine adenosyltransferase (EC 2.5.1.6). Genes: mat (Shell_1152, D7D907)
  L-methionine + ATP + H2O = S-adenosyl-L-methionine + phosphate + diphosphate [RHEA:21080]

Pathway: S-adenosyl-L-methionine biosynthesis (amino-acid biosynthesis) in Staphylothermus hellenicus DSM 12710.
